Purine nucleoside salvage in Kineococcus rhizosphaerae

Class: Purine metabolism. Proteins placed by automatic annotation (unreviewed entries).

Member: purine-nucleoside phosphorylase (EC 2.4.2.1). Genes: CLV37_108166 (A0A2T0R1R5)
  a purine 2'-deoxy-D-ribonucleoside + phosphate = a purine nucleobase + 2-deoxy-alpha-D-ribose 1-phosphate [RHEA:36431]
